One subsystem of EMBL GEMs Mycobacterium bacteremicum DSM 45578, a genome-scale metabolic model of Mycobacterium bacteremicum DSM 45578: 3 reactions and 5 genes.
The model file names no subsystems; reactions are grouped by the subsystem or pathway that their identifiers have in BiGG, VMH, KEGG or MetaCyc, so a group may be only a fragment of its pathway.

- Glycolate + O2 => Glyoxylate + Hydrogen peroxide in the cytosol. Glycolate oxidase (EC 1.1.3.15), encoded by WP_083060420.1 or WP_083060932.1.
- Glyoxylate + H2O + NAD+ => 2 H+ + NADH + Oxalate in the cytosol. Glyoxylate oxidase, encoded by WP_083055616.1 or WP_083061532.1.
- Glyoxylate + H2O + O2 => H+ + Hydrogen peroxide + Oxalate in the cytosol. Glyoxylate dehydrogenase (EC 1.2.3.5), encoded by WP_083060902.1.

Genes: WP_083055616.1, WP_083061532.1, WP_083060902.1, WP_083060420.1, WP_083060932.1

Subsystem: Glyoxylate and dicarboxylate metabolism